Organism: Yoonia sediminilitoris. Proteins placed by automatic annotation (unreviewed entries).

Member: 3-deoxy-8-phosphooctulonate synthase (EC 2.5.1.55). Genes: kdsA (C8N45_103284, A0A2T6KKD9)
  D-arabinose 5-phosphate + phosphoenolpyruvate + H2O = 3-deoxy-alpha-D-manno-2-octulosonate-8-phosphate + phosphate [RHEA:14053]

Pathway: lipopolysaccharide biosynthesis (bacterial outer membrane biogenesis) in Yoonia sediminilitoris.
